Organism: Microbacterium ulmi. Proteins placed by automatic annotation (unreviewed entries).

Sub-pathway: succinyl-CoA from 2-oxoglutarate (dehydrogenase route)
Step 1 of 1: dihydrolipoyllysine-residue succinyltransferase (EC 2.3.1.61); oxoglutarate dehydrogenase (succinyl-transferring) (EC 1.2.4.2). Genes: HLA99_16300 (A0A7Y2M2P9)
  N(6)-[(R)-dihydrolipoyl]-L-lysyl-[protein] + succinyl-CoA = N(6)-[(R)-S(8)-succinyldihydrolipoyl]-L-lysyl-[protein] + CoA [RHEA:15213]
  N(6)-[(R)-lipoyl]-L-lysyl-[protein] + 2-oxoglutarate + H(+) = N(6)-[(R)-S(8)-succinyldihydrolipoyl]-L-lysyl-[protein] + CO2 [RHEA:12188]

Sub-pathway: succinate from succinyl-CoA (ligase route)
Step 1 of 1: succinate--CoA ligase (ADP-forming) (EC 6.2.1.5); succinate--CoA ligase (GDP-forming) (EC 6.2.1.4). Genes: sucD (HLA99_11645, A0A7Y2Q1M9), sucC (HLA99_11650, A0A7Y2Q2D4)
  succinate + ATP + CoA = succinyl-CoA + ADP + phosphate [RHEA:17661]
  GTP + succinate + CoA = succinyl-CoA + GDP + phosphate [RHEA:22120]

Sub-pathway: fumarate from succinate (eukaryal route)
Step 1 of 1: succinate dehydrogenase (EC 1.3.5.1). Genes: HLA99_05775 (A0A7Y2Q0K0)
  a quinone + succinate = fumarate + a quinol [RHEA:40523]

Sub-pathway: (S)-malate from fumarate
Step 1 of 1: fumarate hydratase (EC 4.2.1.2). Genes: fumC (HLA99_00410, A0A7Y2PZJ0)
  (S)-malate = fumarate + H2O [RHEA:12460]

Sub-pathway: oxaloacetate from (S)-malate (quinone route)
Step 1 of 1: malate dehydrogenase (quinone) (EC 1.1.5.4). Genes: mqo (HLA99_15750, A0A7Y2M3D6)
  (S)-malate + a quinone = a quinol + oxaloacetate [RHEA:46012]

Sub-pathway: isocitrate from oxaloacetate
Step 1 of 2: citrate synthase (unknown stereospecificity) (EC 2.3.3.16); citrate (Si)-synthase (EC 2.3.3.1). Genes: HLA99_12810 (A0A7Y2M1F7), HLA99_12600 (A0A7Y2M292)
  oxaloacetate + acetyl-CoA + H2O = citrate + CoA + H(+) [RHEA:16845]
Step 2 of 2: aconitate hydratase (EC 4.2.1.3). Genes: acnA (HLA99_10170, A0A7Y2M0I0)
  citrate = D-threo-isocitrate [RHEA:10336]

Pathway: tricarboxylic acid cycle (carbohydrate metabolism) in Microbacterium ulmi.
